MapMan bin: Carbohydrate metabolism > oxidative pentose phosphate pathway > non-oxidative phase
Species: Malus domestica
Database: MapMan bin assignment (PLAZA 5.0)
Identifier: 3.9.2
Parent bin: Carbohydrate metabolism > oxidative pentose phosphate pathway
Child terms with annotated genes: Carbohydrate metabolism > oxidative pentose phosphate pathway > non-oxidative phase > ribose 5-phosphate isomerase (4); Carbohydrate metabolism > oxidative pentose phosphate pathway > non-oxidative phase > ribulose-phosphate 3-epimerase (2); Carbohydrate metabolism > oxidative pentose phosphate pathway > non-oxidative phase > transketolase (2); Carbohydrate metabolism > oxidative pentose phosphate pathway > non-oxidative phase > transaldolase (2)

Carbohydrate metabolism > oxidative pentose phosphate pathway > non-oxidative phase > ribose 5-phosphate isomerase (4):
- MD16G1030900
- MD13G1028000
- MD04G1222500
- MD12G1238600

Carbohydrate metabolism > oxidative pentose phosphate pathway > non-oxidative phase > ribulose-phosphate 3-epimerase (2):
- MD09G1013300
- MD17G1014000

Carbohydrate metabolism > oxidative pentose phosphate pathway > non-oxidative phase > transketolase (2):
MD02G1207200 MD07G1119500

Carbohydrate metabolism > oxidative pentose phosphate pathway > non-oxidative phase > transaldolase (2):
- MD13G1131400
- MD16G1141700
